Organism: Kosakonia oryzendophytica. Proteins placed by automatic annotation (unreviewed entries).

Sub-pathway: (S)-lactate from pyruvate
Step 1 of 1: L-lactate dehydrogenase (EC 1.1.1.27). Genes: ldh (GA0061071_109133, A0A1C4CYX1)
  (S)-lactate + NAD(+) = pyruvate + NADH + H(+) [RHEA:23444]

Pathway: pyruvate fermentation to lactate (fermentation) in Kosakonia oryzendophytica.
